Mevalonate pathway

Organism: Secale cereale
Source: Plant Reactome R-SCR-1119615; GO: isoprenoid biosynthetic process (GO:0008299)

Inferred computationally, by protein orthology, from the curated rice pathway; names of forms and residue numbers follow that pathway's proteins.

Part of: Secondary metabolism

Steps, following the curated links (steps without a link are placed after those that make their inputs):

1. Acetyl-CoA C-acetyltransferase
Inputs: 2 Ac-CoA
Outputs: ACA-CoA + CoA-SH
Takes place in: cytosol
Catalysed by: acetyl-CoA C-acetyltransferase, acetyl-CoA C-acetyltransferase activity (EC 2.3.1.9)
Where:
  Ac-CoA = acetyl-CoA(4-)
  ACA-CoA = acetoacetyl-CoA(4-)
  CoA-SH = coenzyme A(4-)
  acetyl-CoA C-acetyltransferase = any of SECCE5Rv1G0322040, SECCE3Rv1G0145210
Next: step 2

2. Hydroxymethylglutaryl-CoA synthase
Inputs: ACA-CoA + Ac-CoA + H2O
Outputs: bHMG-CoA + CoA-SH
Takes place in: cytosol
Catalysed by: hydroxymethylglutaryl-CoA synthase, hydroxymethylglutaryl-CoA synthase activity (EC 2.3.3.10)
Where:
  bHMG-CoA = (3S)-3-hydroxy-3-methylglutaryl-CoA(5-)
  hydroxymethylglutaryl-CoA synthase = any of SECCE7Rv1G0483770, SECCE5Rv1G0371090
Next: step 3

3. Hydroxymethylglutaryl-CoA reductase (NADPH)
Inputs: bHMG-CoA + 2 NADPH
Outputs: CoA-SH + 2 NADP+ + (R)-mevalonate
Takes place in: cytosol
Catalysed by: hydroxymethylglutaryl-CoA reductase, hydroxymethylglutaryl-CoA reductase (NADPH) activity (EC 1.1.1.34)
Where:
  (R)-mevalonate = mevalonic acid
  hydroxymethylglutaryl-CoA reductase = any of SECCE4Rv1G0244180, SECCE5Rv1G0334830
Next: step 4

4. mevalonate kinase
Inputs: (R)-mevalonate + ATP
Outputs: MVA5P + ADP
Takes place in: cytosol
Catalysed by: SECCE2Rv1G0138230, mevalonate kinase activity (EC 2.7.1.36)
Where:
  MVA5P = (R)-5-phosphonatomevalonate(3-)

5. diphosphomevalonate decarboxylase
Inputs: MVA5PP + ATP
Outputs: Pi + CO2 + ADP + IPPP
Takes place in: cytosol
Catalysed by: SECCE5Rv1G0359660, diphosphomevalonate decarboxylase activity (EC 4.1.1.33)
Where:
  MVA5PP = (R)-5-diphosphonatomevalonate(4-)
  IPPP = isopentenyl diphosphate(3-)
Leads on, in another pathway, to: Isopentenyl-diphosphate delta-isomerase (in Methylerythritol phosphate pathway)

6. isopentenyl-diphosphate delta-isomerase
Inputs: IPPP
Outputs: DMAPP
Takes place in: plastid stroma
Catalysed by: isopentenyl-diphosphate delta-isomerase, isopentenyl-diphosphate delta-isomerase activity (EC 5.3.3.2)
Where:
  DMAPP = prenyl diphosphate
  isopentenyl-diphosphate delta-isomerase = any of SECCE2Rv1G0089000, SECCE1Rv1G0037530
Follows, from another pathway: 1-hydroxy-2-methyl-2-(E)-butenyl 4-diphosphate+NAD(P)H+H+->delta3-isopentenyl-PP+NAD(P)++H2O (in Methylerythritol phosphate pathway)

Participating genes (10): SECCE1Rv1G0037530, SECCE2Rv1G0089000, SECCE2Rv1G0138230, SECCE3Rv1G0145210, SECCE4Rv1G0244180, SECCE5Rv1G0322040, SECCE5Rv1G0334830, SECCE5Rv1G0359660, SECCE5Rv1G0371090, SECCE7Rv1G0483770